PLXNA4
Organism: Macaca mulatta

Ligands in cell-cell communication lists:
- CLU: listed by ConnectomeDB2025; inferred from the human pair; PMID 27378688
- SEMA3A: listed by ConnectomeDB2025; inferred from the human pair; PMID 15721238, 19020035, 25335892, 26633812, 33503438
- SEMA3B: listed by ConnectomeDB2025; inferred from the human pair; PMID 25335892
- SEMA3C: listed by ConnectomeDB2025; inferred from the human pair; PMID 29661844
- SEMA3G: listed by ConnectomeDB2025; inferred from the human pair; PMID 32365351
- SEMA6A: listed by ConnectomeDB2025; inferred from the human pair; PMID 15814794, 20606624
- SEMA6B: listed by ConnectomeDB2025; inferred from the human pair; PMID 15814794, 26633812
- SEMA6D: listed by ConnectomeDB2025; inferred from the human pair; PMID 14977921